Organism: Nitrosopumilus adriaticus. Proteins placed by automatic annotation (unreviewed entries).

Sub-pathway: D-glyceraldehyde 3-phosphate from glycerone phosphate
Step 1 of 1: triose-phosphate isomerase (EC 5.3.1.1). Genes: tpiA (NADRNF5_1025, A0A0D5C1U8)
  D-glyceraldehyde 3-phosphate = dihydroxyacetone phosphate [RHEA:18585]

Sub-pathway: pyruvate from D-glyceraldehyde 3-phosphate
Step 2 of 5: phosphoglycerate kinase (EC 2.7.2.3). Genes: pgk (NADRNF5_1688, A0A0D5C4R1)
  (2R)-3-phosphoglycerate + ATP = (2R)-3-phospho-glyceroyl phosphate + ADP [RHEA:14801]
Step 4 of 5: phosphopyruvate hydratase (EC 4.2.1.11). Genes: eno (NADRNF5_1935, A0A0D5C4H2)
  (2R)-2-phosphoglycerate = phosphoenolpyruvate + H2O [RHEA:10164]

Pathway: glycolysis (carbohydrate degradation) in Nitrosopumilus adriaticus.
